Pathway: Bacterial secretion system - Salicibibacter kimchii
KEGG pathway rue03070
Organism: Salicibibacter kimchii (Prokaryotes > Bacteria > Bacilli > Salicibibacter)
The steps and any description are KEGG's general ones. This genome's genes are matched to them by orthology.
Only part of this genome's gene assignments is listed here.
Class: Environmental Information Processing > Membrane transport

[Genes]
- DT065_09890: preprotein translocase subunit SecA [K03070; EC 7.4.2.8]
- secD (DT065_18425): preprotein translocase subunit SecD [K03072]
- DT065_04845: signal recognition particle protein [K03106; EC 3.6.5.4]
- tatA (DT065_07780): sec-independent protein translocase protein TatA [K03116]
- tatA (DT065_07805): sec-independent protein translocase protein TatA [K03116]
- tatA (DT065_14030): sec-independent protein translocase protein TatA [K03116]
- tatA (DT065_16370): sec-independent protein translocase protein TatA [K03116]
- tatC (DT065_07775): sec-independent protein translocase protein TatC [K03118]
- tatC (DT065_14035): sec-independent protein translocase protein TatC [K03118]
- tatC (DT065_15645): sec-independent protein translocase protein TatC [K03118]
- tatC (DT065_16375): sec-independent protein translocase protein TatC [K03118]
- yajC (DT065_18400): preprotein translocase subunit YajC [K03210]
- DT065_11005: Membrane integrase YidC [K03217]
